FGFR2b ligand binding and activation

Organism: Drosophila melanogaster
Source: Reactome R-DME-190377; GO: fibroblast growth factor receptor signaling pathway (GO:0008543)

Inferred computationally, by protein orthology, from the curated human pathway; names of forms and residue numbers follow that pathway's proteins.

References, PMID: 16597617

Parent pathway: FGFR2 ligand binding and activation

Steps in order:

Reaction 1: FGFR2b binds to FGF
2 FGFR2b [plasma membrane] + 2 bnl(18-239) [extracellular region] + HS [extracellular region] → FGFR2b homodimer bound to FGF [plasma membrane]
Activated by: HS [extracellular region]
Where:
  FGFR2b = any of Homologues of FGFR2b long, Homologues of FGFR2b short
  Homologues of FGFR2b long = any of FGFR2b long (htl), FGFR1c (btl)
  Homologues of FGFR2b short = any of FGFR2b short (htl), FGFR2b short (btl)
  HS = heparan sulfate
  FGFR2b homodimer bound to FGF = any of FGFR2b long homodimer bound to FGF, FGFR2b short homodimer bound to FGF
  FGFR2b long homodimer bound to FGF = complex of FGFR2b long homodimer, 2 bnl(18-239), HS
  FGFR2b long homodimer = complex of 2 Homologues of FGFR2b long
  FGFR2b short homodimer bound to FGF = complex of FGFR2b short homodimer, 2 bnl(18-239), HS
  FGFR2b short homodimer = complex of 2 Homologues of FGFR2b short
References, PMID: 15863029, 1697263, 16597617
Followed by: step 2

Reaction 2: Autocatalytic phosphorylation of FGFR2b
16 ATP [cytosol] + FGFR2b homodimer bound to FGF [plasma membrane] → Activated FGFR2b homodimer bound to FGF [plasma membrane] + 16 ADP [cytosol]
Catalyst: FGFR2b homodimer bound to FGF [plasma membrane], protein tyrosine kinase activity (EC 2.7.10.2)
Where:
  Activated FGFR2b homodimer bound to FGF = any of Activated FGFR2b long homodimer, Activated FGFR2b short homodimer bound to FGF
  Activated FGFR2b long homodimer = complex of 2 Homologues of p-8Y-FGFR2-3, 2 bnl(18-239), HS
  Homologues of p-8Y-FGFR2-3 = any of p-8Y-FGFR2-3 (htl), p-8Y-FGFR2-3 (btl)
  p-8Y-FGFR2-3 (htl): with O4'-phospho-L-tyrosine at 467, O4'-phospho-L-tyrosine at 587, O4'-phospho-L-tyrosine at 589, O4'-phospho-L-tyrosine at 657, O4'-phospho-L-tyrosine at 658, O4'-phospho-L-tyrosine at 734, O4'-phospho-L-tyrosine at 770, O4'-phospho-L-tyrosine at 780
  p-8Y-FGFR2-3 (btl): with O4'-phospho-L-tyrosine at 467, O4'-phospho-L-tyrosine at 587, O4'-phospho-L-tyrosine at 589, O4'-phospho-L-tyrosine at 657, O4'-phospho-L-tyrosine at 658, O4'-phospho-L-tyrosine at 734, O4'-phospho-L-tyrosine at 770, O4'-phospho-L-tyrosine at 780
  Activated FGFR2b short homodimer bound to FGF = complex of 2 Homologues of Phosphorylated Fibroblast growth factor receptor 2b short, 2 bnl(18-239), HS
  Homologues of Phosphorylated Fibroblast growth factor receptor 2b short = any of phospho-Phosphorylated Fibroblast growth factor receptor 2b short (htl), phospho-Phosphorylated Fibroblast growth factor receptor 2b short (btl)
  phospho-Phosphorylated Fibroblast growth factor receptor 2b short (htl): with O4'-phospho-L-tyrosine at 465, O4'-phospho-L-tyrosine at 585, O4'-phospho-L-tyrosine at 587, O4'-phospho-L-tyrosine at 655, O4'-phospho-L-tyrosine at 656, O4'-phospho-L-tyrosine at 732, O4'-phospho-L-tyrosine at 768, O4'-phospho-L-tyrosine at 777
  phospho-Phosphorylated Fibroblast growth factor receptor 2b short (btl): with O4'-phospho-L-tyrosine at 465, O4'-phospho-L-tyrosine at 585, O4'-phospho-L-tyrosine at 587, O4'-phospho-L-tyrosine at 655, O4'-phospho-L-tyrosine at 656, O4'-phospho-L-tyrosine at 732, O4'-phospho-L-tyrosine at 768, O4'-phospho-L-tyrosine at 777
References, PMID: 8622701, 1697263, 1656221, 11294897, 1379698
Leads on, in another pathway, to: Activated FGFR2 binds FRS3 (in FRS-mediated FGFR2 signaling); Activated FGFR2 binds PLCG1 (in Phospholipase C-mediated cascade; FGFR2); Activated FGFR2 binds SHC1 (in SHC-mediated cascade:FGFR2); Activated FGFR2 binds FRS2 (in FRS-mediated FGFR2 signaling)

Participating genes (3): bnl, btl, htl